XMP biosynthesis via de novo pathway in Alkalisalibacterium limincola

Class: Purine metabolism. Proteins placed by automatic annotation (unreviewed entries).

Sub-pathway: XMP from IMP
Step 1 of 1: IMP dehydrogenase (EC 1.1.1.205). Genes: guaB (FU658_06415, A0A5C8KWM4)
  IMP + NAD(+) + H2O = XMP + NADH + H(+) [RHEA:11708]
